IMP biosynthesis via de novo pathway in Lactococcus lactis

Class: Purine metabolism. Proteins placed by automatic annotation (unreviewed entries).

Sub-pathway: 5-amino-1-(5-phospho-D-ribosyl)imidazole from N(2)-formyl-N(1)-(5-phospho-D-ribosyl)glycinamide
Step 1 of 2: phosphoribosylformylglycinamidine synthase (EC 6.3.5.3). Genes: purS (Q9ZB08)
  N(2)-formyl-N(1)-(5-phospho-beta-D-ribosyl)glycinamide + L-glutamine + ATP + H2O = 2-formamido-N(1)-(5-O-phospho-beta-D-ribosyl)acetamidine + L-glutamate + ADP + phosphate + H(+) [RHEA:17129]

Sub-pathway: 5-amino-1-(5-phospho-D-ribosyl)imidazole-4-carboxylate from 5-amino-1-(5-phospho-D-ribosyl)imidazole (N5-CAIR route)
Step 1 of 2: 5-(carboxyamino)imidazole ribonucleotide synthase (EC 6.3.4.18). Genes: purK (Q9ZF42)
  5-amino-1-(5-phospho-beta-D-ribosyl)imidazole + hydrogencarbonate + ATP = 5-carboxyamino-1-(5-phospho-D-ribosyl)imidazole + ADP + phosphate + 2 H(+) [RHEA:19317]
Step 2 of 2: 5-(carboxyamino)imidazole ribonucleotide mutase (EC 5.4.99.18). Genes: purE (Q9ZF43)
  5-carboxyamino-1-(5-phospho-D-ribosyl)imidazole + H(+) = 5-amino-1-(5-phospho-D-ribosyl)imidazole-4-carboxylate [RHEA:13193]

Sub-pathway: N(1)-(5-phospho-D-ribosyl)glycinamide from 5-phospho-alpha-D-ribose 1-diphosphate
Step 1 of 2: amidophosphoribosyltransferase (EC 2.4.2.14). Genes: purF (Q9ZB05)
  5-phospho-beta-D-ribosylamine + L-glutamate + diphosphate = 5-phospho-alpha-D-ribose 1-diphosphate + L-glutamine + H2O [RHEA:14905]
